Pathway: Exopolysaccharide biosynthesis - Amycolatopsis rhabdoformis
KEGG pathway arhd00543
Organism: Amycolatopsis rhabdoformis (Prokaryotes > Bacteria > Actinomycetota > Amycolatopsis)
The steps and any description are KEGG's general ones. This genome's genes are matched to them by orthology.
Only part of this genome's gene assignments is listed here.
Class: Metabolism > Glycan biosynthesis and metabolism

Extracellular polysaccharides or exopolysaccharides (EPS) are diverse macromolecules synthesized by microorganisms and secreted into the surrounding environment. Major parts of biofilms for bacterial communities are formed by exopolysaccharides, such as colonic acid, alginate, Psl polysaccharide, poly-N-acetyl-glucosamine and vibrio polysaccharide. Other examples of EPSs include amylovoran and stewartan in plant-pathogenic bacteria, as well as industrially used xanthan.

Genes
* VSH64_33290: MBOAT family protein [K19294]
